A KEGG organism pathway
Organism: Streptomyces liliifuscus (Prokaryotes > Bacteria > Actinomycetota > Streptomyces)
Derived from the reference map by orthology, which does not show that the pathway is active here.

## Reaction sequence 1 (genes listed for only part of it)
Step 1: GTP => 2,5-Diamino-6-(5-phospho-D-ribosylamino)pyrimidin-4(3H)-one. GTP + 4 H2O <=> Formate + 2,5-Diamino-6-(5-phospho-D-ribosylamino)pyrimidin-4(3H)-one + 2 Orthophosphate (R00425, EC 3.5.4.25). Catalysed by GTP cyclohydrolase II: ribA (JEQ17_09535), JEQ17_22090; 3,4-dihydroxy 2-butanone 4-phosphate synthase / GTP cyclohydrolase II: JEQ17_38565.
Step 2: 2,5-Diamino-6-(5-phospho-D-ribosylamino)pyrimidin-4(3H)-one => 5-Amino-6-(5'-phosphoribosylamino)uracil. Reaction R03459. No gene is listed for this step.
Step 3: 5-Amino-6-(5'-phosphoribosylamino)uracil => 5-Amino-6-(5'-phospho-D-ribitylamino)uracil. Reaction R03458. No gene is listed for this step.
Step 4: 5-Amino-6-(5'-phospho-D-ribitylamino)uracil => 5-Amino-6-(1-D-ribitylamino)uracil. Reaction R07280. No gene is listed for this step.
Step 5: New starting compound: D-Ribulose 5-phosphate => L-3,4-Dihydroxybutan-2-one 4-phosphate. D-Ribulose 5-phosphate <=> L-3,4-Dihydroxybutan-2-one 4-phosphate + Formate (R07281, EC 4.1.99.12). Catalysed by 3,4-dihydroxy 2-butanone 4-phosphate synthase / GTP cyclohydrolase II: JEQ17_38565.
Step 6: 5-Amino-6-(1-D-ribitylamino)uracil + L-3,4-Dihydroxybutan-2-one 4-phosphate => 6,7-Dimethyl-8-(D-ribityl)lumazine. 5-Amino-6-(1-D-ribitylamino)uracil + L-3,4-Dihydroxybutan-2-one 4-phosphate <=> 6,7-Dimethyl-8-(D-ribityl)lumazine + 2 H2O + Orthophosphate (R04457, EC 2.5.1.78). Catalysed by 6,7-dimethyl-8-ribityllumazine synthase: JEQ17_38570.
Step 7: 6,7-Dimethyl-8-(D-ribityl)lumazine => Riboflavin. 2 6,7-Dimethyl-8-(D-ribityl)lumazine <=> Riboflavin + 5-Amino-6-(1-D-ribitylamino)uracil (R00066, EC 2.5.1.9). Catalysed by riboflavin synthase: JEQ17_38555.
Step 8: Riboflavin => FMN. ATP + Riboflavin <=> ADP + FMN (R00549, EC 2.7.1.26). Catalysed by riboflavin kinase / FMN adenylyltransferase: JEQ17_13850.
Step 9: FMN => FAD. ATP + FMN <=> Diphosphate + FAD (R00161, EC 2.7.7.2). Catalysed by riboflavin kinase / FMN adenylyltransferase: JEQ17_13850.

## Further reactions
  Dimethylallyl phosphate + Reduced FMN => Prenylated FMNH2. Dimethylallyl phosphate + Reduced FMN <=> Prenylated FMNH2 + Orthophosphate (R11225, EC 2.5.1.129). Catalysed by flavin prenyltransferase: JEQ17_26775.
  FMN => Reduced FMN. Reduced FMN + NADP+ <=> FMN + NADPH + H+ (R05706, EC 1.5.1.38). Catalysed by FMN reductase: ssuE (JEQ17_44560), ssuE (JEQ17_01435), JEQ17_26535.

This pathway is Riboflavin metabolism - Streptomyces liliifuscus.
KEGG pathway slf00740
Class: Metabolism > Metabolism of cofactors and vitamins
